Vesicle trafficking > ER export trafficking > Coat protein II (COPII) coatomer machinery > coat protein complex > scaffolding component Sec13
Punica granatum, MapMan bin assignment (PLAZA 5.0)

Identifier: 22.1.1.1.1
Parent bin: Vesicle trafficking > ER export trafficking > Coat protein II (COPII) coatomer machinery > coat protein complex

Genes assigned to this bin (2):
- PGR083G0584
- PGR102G3110
